# Cytoskeleton organisation > microfilament network > myosin microfilament-based motor protein activities > myosin adaptor protein (MadB)

Organism: Actinidia chinensis
Source: MapMan bin assignment (PLAZA 5.0)

Genes assigned to this bin (6):
Actinidia13218, Actinidia21926, Actinidia22320, Actinidia26724, Actinidia26879, Actinidia39263

Identifier: 20.2.4.5
Parent bin: Cytoskeleton organisation > microfilament network > myosin microfilament-based motor protein activities
